One subsystem of EMBL GEMs Knoellia flava TL1, a genome-scale metabolic model of Knoellia flava TL1: 3 reactions and 6 genes.
The model file names no subsystems; reactions are grouped by the subsystem or pathway that their identifiers have in BiGG, VMH, KEGG or MetaCyc, so a group may be only a fragment of its pathway.

1. Acyl-CoA dehydrogenase (butanoyl-CoA), EC 1.3.99.2
   Crotonoyl-CoA + H+ + NADH => Butanoyl-CoA + NAD+  (cytosol)
   Genes: WP_035945254.1 or WP_035948033.1 or WP_035948051.1

2. Acyl-CoA dehydrogenase (hexanoyl-CoA), EC 1.3.1.44
   H+ + Trans-Hex-2-enoyl-CoA + NADH => Hexanoyl-CoA (n-C6:0CoA) + NAD+  (cytosol)
   Genes: WP_035945254.1 or WP_035948033.1

3. Fatty acid  CoA ligase  tetradecanoate
   ATP + CoA + Tetradecanoate (n-C14:0) => AMP + Diphosphate + Tetradecanoyl-CoA (n-C14:0CoA)  (cytosol)
   Genes: WP_035945898.1 or WP_035949283.1 or WP_035950900.1

Genes: WP_035945254.1, WP_035948033.1, WP_035948051.1, WP_035945898.1, WP_035949283.1, WP_035950900.1

Subsystem: Fatty Acid Degradation